Gut microbiome atlas model msp_1866: Pentose phosphate pathway
Organism: unclassified Clostridium (metagenomic species pangenome msp_1866)
9 reactions.
The model file names no subsystems; reactions are grouped by the subsystem or pathway that their identifiers have in BiGG, VMH, KEGG or MetaCyc, so a group may be only a fragment of its pathway.

reaction | equation | compartment | EC | gene rule | PMID
rxn00772: ATP:D-ribose 5-phosphotransferase | ATP + D-Ribose → ADP + ribose-5-phosphate | cytosol | 2.7.1.15 | - | -
rxn00770: ATP:D-ribose-5-phosphate pyrophosphotransferase | ATP + ribose-5-phosphate → AMP + PRPP | cytosol | 2.7.6.1 | - | -
rxn00777: D-Ribose-5-phosphate ketol-isomerase | ribose-5-phosphate ⇌ D-Ribulose5-phosphate | cytosol | 5.3.1.6 | - | -
rxn01116: D-Ribulose-5-phosphate 3-epimerase | D-Ribulose5-phosphate ⇌ D-Xylulose5-phosphate | cytosol | 5.1.3.1 | - | -
rxn00778: D-Ribose 1,5-phosphomutase | Ribose 1-phosphate ⇌ ribose-5-phosphate | cytosol | 5.4.2.2, 5.4.2.7 | - | -
rxn01200: Sedoheptulose-7-phosphate:D-glyceraldehyde-3-phosphate | Glyceraldehyde3-phosphate + Sedoheptulose7-phosphate → ribose-5-phosphate + D-Xylulose5-phosphate | cytosol | 2.2.1.1 | - | -
rxn01986: 2-Deoxy-D-ribose 1-phosphate 1,5-phosphomutase | deoxyribose-1-phosphate ⇌ deoxyribose-5-phosphate | cytosol | 5.4.2.7 | - | -
rxn01987: Deoxyribokinase | ADP + deoxyribose-5-phosphate ⇌ ATP + Thyminose | cytosol | 2.7.1.15 | - | -
rxn08647: glycerate kinase | ATP + Glycerate → ADP + 2-Phospho-D-glycerate | cytosol | 2.7.1.31 | - | -